D-ribose degradation in Sphaerospermopsis reniformis

Class: Carbohydrate metabolism. Proteins placed by automatic annotation (unreviewed entries).

Sub-pathway: D-ribose 5-phosphate from beta-D-ribopyranose
Step 2 of 2: ribokinase (EC 2.7.1.15). Genes: rbsK (SR1949_43740, A0A480A2J3)
  D-ribose + ATP = D-ribose 5-phosphate + ADP + H(+) [RHEA:13697]
